Organism: Mus musculus (translated from human by orthology)
Evidence: text mining, prediction, high-throughput screens or automatic expansion of pathway diagrams; not curated as such by hand

Text-mined or predicted regulation:
E2f4 (Transcription factor E2F4) regulates transcription of [this gene product] [PAZAR, DoRothEA confidence D; PMID 21247883]
Transcription factors without a cited paper, each regulates transcription of [this gene product]: Brca1, Yy1, Zbtb33 [ENCODE-proximal]

Target: Gpatch3
Identifier: Q8BIY1
Protein name: G patch domain-containing protein 3